# ABC transporters - Acidithiobacillus sulfuriphilus
KEGG pathway asuu02010
Organism: Acidithiobacillus sulfuriphilus (Prokaryotes > Bacteria > other Pseudomonadota > Acidithiobacillus)
Derived from the reference map by orthology, which does not show that the pathway is active here.
Only part of this genome's gene assignments is listed here.
Class: Environmental Information Processing > Membrane transport

Interactions and regulation (reference wiring, genes placed by orthology)
  Orthophosphate is linked to the complex of pstB + pstC + pstS (relation type not given).
  Spermidine/Putrescine is linked to EC580_004695 [potD] (relation type not given).
  Lipoprotein is linked to EC580_012015 [lolC_E_F] (relation type not given).
  Lipopolysaccharide is linked to the complex of lptB + lptG (relation type not given).
  Phospholipid is linked to the complex of EC580_003860 [mlaF] + EC580_001545 [mlaC] (relation type not given).

Genes
  pstB (EC580_007080): phosphate ABC transporter ATP-binding protein PstB [K02036; EC 7.3.2.1]
  pstC (EC580_007040): phosphate transport system permease protein [K02037]
  pstC (EC580_007090): phosphate transport system permease protein [K02037]
  pstS (EC580_007035): phosphate transport system substrate-binding protein [K02040]
  pstS (EC580_007095): phosphate transport system substrate-binding protein [K02040]
  EC580_003860: ATP-binding cassette domain-containing protein [K02065]
  lptB (EC580_001650): lipopolysaccharide export system ATP-binding protein [K06861; EC 7.5.2.5]
  EC580_001545: ABC transporter substrate-binding protein [K07323]
  EC580_012015: lipoprotein-releasing ABC transporter permease subunit [K09808]
  ftsX (EC580_010885): cell division transport system permease protein [K09811]
  ftsE (EC580_010890): cell division transport system ATP-binding protein [K09812]
  EC580_004695: spermidine/putrescine ABC transporter substrate-binding protein [K11069]
  lptG (EC580_003445): lipopolysaccharide export system permease protein [K11720]
  cydC (EC580_005960): ATP-binding cassette, subfamily C, bacterial CydC [K16012]
  cydD (EC580_005955): ATP-binding cassette, subfamily C, bacterial CydD [K16013]
